Pathway: Lysine degradation - Curtobacterium sp. BH-2-1-1
KEGG pathway cub00310
Organism: Curtobacterium sp. BH-2-1-1 (Prokaryotes > Bacteria > Actinomycetota > Curtobacterium)
The steps and any description are KEGG's general ones. This genome's genes are matched to them by orthology.
Class: Metabolism > Amino acid metabolism

Reactions:
* 5-Aminopentanoate <=> 5-Oxopentanoate. 5-Aminopentanoate + 2-Oxoglutarate <=> 5-Oxopentanoate + L-Glutamate (R02274, EC 2.6.1.48). Catalysed by 4-aminobutyrate aminotransferase / (S)-3-amino-2-methylpropionate transaminase / 5-aminovalerate transaminase: BJK06_07965.
* 5-Oxopentanoate <=> Glutarate. 5-Oxopentanoate + NAD+ + H2O <=> Glutarate + NADH + H+ (R02401, EC 1.2.1.20). Catalysed by succinate-semialdehyde dehydrogenase / glutarate-semialdehyde dehydrogenase: BJK06_07935, BJK06_07960.
* Glutaryl-CoA => Crotonoyl-CoA. Glutaryl-CoA + Electron-transferring flavoprotein <=> Crotonoyl-CoA + Reduced electron-transferring flavoprotein + CO2 (R02488, EC 1.3.8.6). Catalysed by glutaryl-CoA dehydrogenase: BJK06_15290.
* Enzyme N6-(dihydrolipoyl)lysine => Enzyme N6-(lipoyl)lysine. Enzyme N6-(dihydrolipoyl)lysine + NAD+ <=> Enzyme N6-(lipoyl)lysine + NADH + H+ (R07618, EC 1.8.1.4). Catalysed by dihydrolipoyl dehydrogenase: BJK06_16480.
